Vesicle trafficking > post-Golgi trafficking > vesicle tethering > RAB-GTPase membrane association > RAB-GTPase geranylgeranyltransferase (RGT) complex
Fragaria vesca, MapMan bin assignment (PLAZA 5.0)

Identifier: 22.3.4.4.1
Parent bin: Vesicle trafficking > post-Golgi trafficking > vesicle tethering > RAB-GTPase membrane association
Child terms with annotated genes: Vesicle trafficking > post-Golgi trafficking > vesicle tethering > RAB-GTPase membrane association > RAB-GTPase geranylgeranyltransferase (RGT) complex > subunit alpha (1); Vesicle trafficking > post-Golgi trafficking > vesicle tethering > RAB-GTPase membrane association > RAB-GTPase geranylgeranyltransferase (RGT) complex > subunit beta (2); Vesicle trafficking > post-Golgi trafficking > vesicle tethering > RAB-GTPase membrane association > RAB-GTPase geranylgeranyltransferase (RGT) complex > accessory subunit (1)

Vesicle trafficking > post-Golgi trafficking > vesicle tethering > RAB-GTPase membrane association > RAB-GTPase geranylgeranyltransferase (RGT) complex > subunit alpha (1):
FvH4_5g35190

Vesicle trafficking > post-Golgi trafficking > vesicle tethering > RAB-GTPase membrane association > RAB-GTPase geranylgeranyltransferase (RGT) complex > subunit beta (2):
- FvH4_7g02690
- FvH4_6g43850

Vesicle trafficking > post-Golgi trafficking > vesicle tethering > RAB-GTPase membrane association > RAB-GTPase geranylgeranyltransferase (RGT) complex > accessory subunit (1):
FvH4_1g10450
